Cysteine biosynthesis in Plesiomonas shigelloides MS-17-188

Genome GCF_003019855.1 (Gammaproteobacteria); 7 of 8 orthologous groups present.

- CysN, Sulfate adenylyltransferase large subunit (COG2895; EC 2.7.7.4): C7R88_RS12605 (WP_106911745.1, 473 aa)
  sulfate + ATP + H(+) = adenosine 5'-phosphosulfate + diphosphate
- CysC, Adenylylsulfate kinase (COG0529; EC 2.7.1.25): C7R88_RS12610 (WP_106911746.1, 217 aa)
  adenosine 5'-phosphosulfate + ATP = 3'-phosphoadenylyl sulfate + ADP + H(+)
- CysH, Phosphoadenylyl sulfate (PAPS) reductase (COG0175; EC 1.8.4.8): C7R88_RS12570 (WP_106912128.1, 252 aa), C7R88_RS12600 (WP_106911744.1, 302 aa)
  [thioredoxin]-disulfide + sulfite + adenosine 3',5'-bisphosphate + 2 H(+) = [thioredoxin]-dithiol + 3'-phosphoadenylyl sulfate
- CysJ, Sulfite reductase alpha subunit (flavoprotein) (COG0369; EC 1.8.1.2): C7R88_RS12560 (WP_106911740.1, 601 aa)
  hydrogen sulfide + 3 NADP(+) + 3 H2O = sulfite + 3 NADPH + 4 H(+)
- CysI, Sulfite reductase beta subunit (hemoprotein) (COG0155; EC 1.8.1.2): C7R88_RS12565 (WP_106911741.1, 576 aa)
  hydrogen sulfide + 3 NADP(+) + 3 H2O = sulfite + 3 NADPH + 4 H(+)
- CysE, Serine acetyltransferase (COG1045; EC 2.3.1.30): C7R88_RS10135 (WP_106911510.1, 219 aa), C7R88_RS11790 (WP_010864890.1, 273 aa)
  L-serine + acetyl-CoA = O-acetyl-L-serine + CoA
- CysK, Cysteine synthase (COG0031; EC 2.5.1.47): C7R88_RS00395 (WP_106910457.1, 354 aa), C7R88_RS07320 (WP_010862333.1, 322 aa)
  O-acetyl-L-serine + hydrogen sulfide = L-cysteine + acetate
Not found in this genome: MET3 (COG2046)
